Organism: Maritalea myrionectae HL2708#5, genome GCF_003433515.1 (Alphaproteobacteria); 35 of 67 orthologous groups of one pathway present.

- DusA, tRNA-dihydrouridine synthase (COG0042; EC 1.3.1.91): MXMO3_RS10390 (WP_117395824.1, 333 aa), MXMO3_RS12585 (WP_117396104.1, 330 aa)
- MiaA, tRNA A37 N6-isopentenylltransferase MiaA (COG0324; EC 2.5.1.75): MXMO3_RS07265 (WP_117395429.1, 293 aa)
- MiaB, tRNA A37 methylthiotransferase MiaB (COG0621; EC 2.8.4.3): MXMO3_RS01045 (WP_117394663.1, 445 aa), MXMO3_RS01635 (WP_117394732.1, 420 aa), MXMO3_RS09370 (WP_117395707.1, 450 aa)
- TsaB, tRNA A37 threonylcarbamoyladenosine modification protein TsaB (COG1214): MXMO3_RS01065 (WP_117394665.1, 231 aa)
- TsaC, tRNA A37 threonylcarbamoyladenosine synthetase subunit TsaC/SUA5/YrdC (COG0009; EC 2.7.7.87): MXMO3_RS13245 (WP_117396824.1, 317 aa)
- TsaD, tRNA A37 threonylcarbamoyltransferase TsaD (COG0533; EC 2.3.1.234): MXMO3_RS02015 (WP_117394779.1, 359 aa)
- TsaE, tRNA A37 threonylcarbamoyladenosine biosynthesis protein TsaE (COG0802): MXMO3_RS00010 (WP_117394523.1, 168 aa)
- TrmB, tRNA G46 N7-methylase TrmB (COG0220; EC 2.1.1.33): MXMO3_RS01010 (WP_162889081.1, 237 aa)
- TrmD, tRNA G37 N-methylase TrmD (COG0336; EC 2.1.1.228): MXMO3_RS01605 (WP_117394727.1, 231 aa)
- MnmA, tRNA U34 2-thiouridine synthase MnmA/TrmU, contains the PP-loop ATPase domain (COG0482; EC 2.8.1.13): MXMO3_RS04495 (WP_117395077.1, 379 aa)
- MnmC, tRNA U34 5-methylaminomethyl-2-thiouridine-forming methyltransferase MnmC (COG4121; EC 2.1.1.61): MXMO3_RS15805 (WP_117396501.1, 235 aa)
- MnmE, tRNA U34 5-carboxymethylaminomethyl modifying GTPase MnmE/TrmE (COG0486): MXMO3_RS01450 (WP_117394709.1, 433 aa)
- MnmG, tRNA U34 5-carboxymethylaminomethyl modifying enzyme MnmG/GidA (COG0445): MXMO3_RS01455 (WP_205468058.1, 626 aa)
- PcnB, tRNA nucleotidyltransferase/poly(A) polymerase (COG0617; EC 2.7.7.72): MXMO3_RS06180 (WP_117395299.1, 427 aa)
- QueA, S-adenosylmethionine:tRNA-ribosyltransferase-isomerase (queuine synthetase) (COG0809; EC 2.4.99.17): MXMO3_RS10705 (WP_117395863.1, 358 aa)
- QueC, 7-cyano-7-deazaguanine synthase (queuosine biosynthesis) (COG0603; EC 6.3.4.20): MXMO3_RS14910 (WP_117396391.1, 233 aa)
- QueD, 6-pyruvoyl-tetrahydropterin synthase (COG0720; EC 4.1.2.50): MXMO3_RS14905 (WP_117396390.1, 117 aa)
- QueE, 7-carboxy-7-deazaguanine synthase NrdG/QueE (COG0602; EC:4.3.99.3): MXMO3_RS14900 (WP_205468030.1, 241 aa)
- QueFC, NADPH-dependent 7-cyano-7-deazaguanine reductase QueF, C-terminal domain (COG0780; EC 1.7.1.13): MXMO3_RS14895 (WP_117396388.1, 154 aa)
- QueG, Epoxyqueuosine reductase QueG (queuosine biosynthesis) (COG1600; EC 1.17.99.6): MXMO3_RS15835 (WP_205468034.1, 1071 aa), MXMO3_RS16625 (WP_117396616.1, 377 aa)
- SpoU, tRNA G18 (ribose-2'-O)-methylase SpoU (COG0566; EC 2.1.1.34): MXMO3_RS05970 (WP_036221740.1, 176 aa), MXMO3_RS08225 (WP_117396761.1, 256 aa)
- TadA, tRNA(Arg) A34 adenosine deaminase TadA (COG0590; EC 3.5.4.33): MXMO3_RS13815 (WP_117396838.1, 152 aa)
- RluF, tRNA(Tyr)-35 pseudouridylate synthase RluF (COG1187): MXMO3_RS13830 (WP_117396243.1, 523 aa)
- Tgt, Queuine/archaeosine tRNA-ribosyltransferase (COG0343; EC 2.4.2.29): MXMO3_RS10700 (WP_117395862.1, 377 aa)
- TilS, tRNA(Ile)-lysidine synthase TilS/MesJ or tRNA-C32 2-thiocytidine synthase TtcA (COG0037; EC 6.3.4.19;EC 2.8.1.-): MXMO3_RS04135 (WP_117395030.1, 432 aa), MXMO3_RS07885 (WP_245985821.1, 274 aa)
- Trm4, tRNA-C34 or C48 C5-methylase Trm4/Trm9 (COG0144; EC:2.1.1.229;EC 2.1.1.-): MXMO3_RS02070 (WP_036223107.1, 436 aa), MXMO3_RS12350 (WP_117396078.1, 431 aa)
- Trm7, tRNA-C32/G34 (ribose-2'-O)-methylase Trm7 (COG0293; EC 2.1.1.205): MXMO3_RS12395 (WP_084633801.1, 252 aa)
- TrmFO, Folate-dependent tRNA-U54 methylase TrmFO/GidA (COG1206; EC 2.1.1.74): MXMO3_RS10760 (WP_117395868.1, 461 aa)
- TrmJ, tRNA-C32,U32 (ribose-2'-O)-methylase TrmJ or a related methyltransferase (COG0565; EC 2.1.1.200): MXMO3_RS07845 (WP_117395499.1, 270 aa)
- CmoM, tRNA-U34 5-carboxymethoxyuridine methylase CmoM (COG2227; EC:2.1.1.-): MXMO3_RS03030 (WP_117394902.1, 246 aa), MXMO3_RS03920 (WP_117395008.1, 209 aa)
- TapT, tRNA-U47 aminocarboxypropyltransferase TapT (COG1187; EC:2.5.1.25): MXMO3_RS13830 (WP_117396243.1, 523 aa)
- TrmL, tRNA(Leu) C34 or U34 (ribose-2'-O)-methylase TrmL, contains SPOUT domain (COG0219; EC 2.1.1.207): MXMO3_RS06215 (WP_117395304.1, 156 aa)
- TrmN6, tRNA1(Val) A37 N6-methylase TrmN6 (COG4123; EC 2.1.1.223): MXMO3_RS13440 (WP_117396197.1, 261 aa)
- TruA, tRNA-U38,U39,U40 pseudouridine synthase TruA (COG0101; EC 5.4.99.12): MXMO3_RS15270 (WP_117396426.1, 250 aa)
- TruB, tRNA-U55 pseudouridine synthase TruB (COG0130; EC 5.4.99.25): MXMO3_RS00975 (WP_117394654.1, 308 aa)
Not found in this genome: MiaE (COG4445), TcdA (COG1179), Bud32 (COG3642), Pcc1 (COG2892), Trm11 (COG1041), CCA1 (COG1746), Cgi121 (COG1617), Gcd14 (COG2519), Pus10 (COG1258), SEN2 (COG1676), SelU (COG2603), Tan1 (COG1818), Thg1 (COG4021), TiaS (COG1571), TmcA (COG1444), TmcAL (COG1323), Trl1 (COG5324), Trm5 (COG2520), TrmA (COG2265), Dcm (COG0270), CmoB (COG0500), TrmK (COG2384), TrmO (COG1720), TrmR (COG4122), TrmY (COG1901), Trm1 (COG1867), Trm10 (COG2419), Trm14 (COG0116), TruD (COG0585), Tyw1 (COG0731), Tyw3 (COG1590),  (COG2117)

Pathway or system: tRNA modification.
